threonine biosynthesis from homoserine

Organism: Solanum tuberosum
Source: PotatoCyc_SGN Gramene table (computationally predicted pathway/genome database)

Steps:
1. L-homoserine + ATP => H+ + O-phospho-L-homoserine + ADP (EC 2.7.1.39; HOMOSERKIN-RXN)
   no enzyme is linked to this step in the database
2. O-phospho-L-homoserine + H2O => phosphate + L-threonine (EC 4.2.3.1; THRESYN-RXN)
   enzyme: THREONINE SYNTHASE, encoded by SGNU270070, SGNU275269, SGNU275268, SGNU278544

Genes (4): SGNU270070, SGNU275269, SGNU275268, SGNU278544

Identifier: HOMOSER-THRESYN-PWY
Pathway class: L-threonine Biosynthesis
Linked pathways: L-threonine -> isoleucine biosynthesis I; L-homoserine -> homoserine biosynthesis
Evidence in the reference record: experimental

Summary (from the reference record of this pathway):
General Background: The amino-acid L-aspartate is central to the synthesis of several other amino-acids (see superpathway of lysine, threonine and methionine biosynthesis II), amongst those is L-threonine. Although the pathway presented here starts from L-homoserine, the branch point in aspartate metabolism leading to threonine is O-phospho-L-homoserine. The conversion of L-homoserine into L-threonine involves two enzymes: homoserine kinase and threonine synthase. Both of these steps are catalyzed in the chloroplast.
